# Cc2d2b
Organism: Mus musculus (translated from human by orthology)
Identifier: A0A286YDU8

Regulation collected from pathway and interaction resources:
1. Foxp3 (Forkhead box protein P3) regulates transcription of Cc2d2b [HTRIdb; PMID 20554955]